Pyrimidine degradation in Saccharibacillus brassicae ATSA2

Genome GCF_006542275.1 (Bacilli); 7 of 7 orthologous groups present.

- SsuD, Pyrimidine monooxygenase RutA (COG2141; EC 1.14.99.46): FFV09_RS00210 (WP_141445805.1, 353 aa), FFV09_RS00235 (WP_141445810.1, 455 aa), FFV09_RS01440 (WP_141446027.1, 346 aa), FFV09_RS05190 (WP_141446708.1, 378 aa), FFV09_RS05205 (WP_141446714.1, 444 aa), FFV09_RS09580 (WP_141447625.1, 330 aa), FFV09_RS09725 (WP_141447652.1, 354 aa), FFV09_RS13100 (WP_141448245.1, 397 aa), FFV09_RS16555 (WP_141448859.1, 319 aa), FFV09_RS20690 (WP_141449594.1, 354 aa)
- PncA, Ureidoacrylate amidohydrolase (COG1335; EC 3.5.1.110): FFV09_RS05325 (WP_141446750.1, 162 aa), FFV09_RS16805 (WP_141448902.1, 181 aa), FFV09_RS19950 (WP_141449467.1, 179 aa)
- RidA, Enamine deaminase RidA (COG0251; EC 3.5.99.10): FFV09_RS05285 (WP_141446737.1, 129 aa), FFV09_RS05290 (WP_141446740.1, 155 aa), FFV09_RS10330 (WP_141447759.1, 128 aa), FFV09_RS13665 (WP_141448344.1, 128 aa)
- NfnB, Malonic semialdehyde reductase (COG0778; EC 1.1.1.298): FFV09_RS05200 (WP_141446712.1, 246 aa), FFV09_RS09100 (WP_141447539.1, 221 aa), FFV09_RS09420 (WP_141447596.1, 238 aa), FFV09_RS10215 (WP_141447739.1, 262 aa), FFV09_RS12175 (WP_141448077.1, 212 aa), FFV09_RS12950 (WP_141448218.1, 249 aa), FFV09_RS18415 (WP_141449185.1, 381 aa), FFV09_RS18420 (WP_141449186.1, 390 aa), FFV09_RS20225 (WP_141449513.1, 194 aa), FFV09_RS20305 (WP_141449527.1, 208 aa)
- YdfG, 3-hydroxy acid dehydrogenase (COG4221; 1.1.1.298;EC 1.1.1.381): FFV09_RS02330 (WP_141446191.1, 3635 aa), FFV09_RS04620 (WP_141446590.1, 250 aa), FFV09_RS06185 (WP_141446991.1, 331 aa)
- RutF, NADH-flavin reductase (COG1853; EC 1.5.1.42): FFV09_RS00180 (WP_141445799.1, 184 aa), FFV09_RS20485 (WP_141449558.1, 207 aa)
- UraA, Xanthine/uracil permease (COG2233): FFV09_RS03795 (WP_141446448.1, 440 aa), FFV09_RS13730 (WP_141448357.1, 469 aa), FFV09_RS23320 (WP_141450123.1, 448 aa)
